Pathway: Pantothenate and CoA biosynthesis - Oceanidesulfovibrio marinus
KEGG pathway dms00770
Organism: Oceanidesulfovibrio marinus (Prokaryotes > Bacteria > Thermodesulfobacteriota > Oceanidesulfovibrio)
The steps and any description are KEGG's general ones. This genome's genes are matched to them by orthology.
Class: Metabolism > Metabolism of cofactors and vitamins

[Pantothenate biosynthesis, valine/L-aspartate => pantothenate (module M00119, partly present)]
(1) L-Valine <=> 3-Methyl-2-oxobutanoic acid. L-Valine + 2-Oxoglutarate <=> 3-Methyl-2-oxobutanoic acid + L-Glutamate (R01214, EC 2.6.1.42). Catalysed by branched-chain amino acid aminotransferase: E8L03_08820, E8L03_17060.
(2) 3-Methyl-2-oxobutanoic acid => 2-Dehydropantoate. 5,10-Methylenetetrahydrofolate + 3-Methyl-2-oxobutanoic acid + H2O <=> Tetrahydrofolate + 2-Dehydropantoate (R01226, EC 2.1.2.11). Catalysed by 3-methyl-2-oxobutanoate hydroxymethyltransferase: panB (E8L03_18330).
(3) 2-Dehydropantoate <=> (R)-Pantoate. Reaction R02472. No gene is listed for this step.
(4) New starting compound: L-Aspartate => beta-Alanine. Reaction R00489. No gene is listed for this step.
(5) (R)-Pantoate + beta-Alanine => Pantothenate. ATP + (R)-Pantoate + beta-Alanine <=> AMP + Diphosphate + Pantothenate (R02473, EC 6.3.2.1). Catalysed by pantoate--beta-alanine ligase: E8L03_14080.

[Further reactions]
  D-4'-Phosphopantothenate => (R)-4'-Phosphopantothenoyl-L-cysteine. CTP + D-4'-Phosphopantothenate + L-Cysteine <=> CMP + Diphosphate + (R)-4'-Phosphopantothenoyl-L-cysteine (R04231, EC 6.3.2.5). Catalysed by phosphopantothenoylcysteine decarboxylase / phosphopantothenate---cysteine ligase: coaBC (E8L03_14275).
  (R)-4'-Phosphopantothenoyl-L-cysteine => Pantetheine 4'-phosphate. (R)-4'-Phosphopantothenoyl-L-cysteine <=> Pantetheine 4'-phosphate + CO2 (R03269, EC 4.1.1.36). Catalysed by phosphopantothenoylcysteine decarboxylase / phosphopantothenate---cysteine ligase: coaBC.
  Pantetheine 4'-phosphate <=> Dephospho-CoA. ATP + Pantetheine 4'-phosphate <=> Diphosphate + Dephospho-CoA (R03035, EC 2.7.7.3). Catalysed by pantetheine-phosphate adenylyltransferase: coaD (E8L03_00825).
  Pantothenate => D-4'-Phosphopantothenate. ATP + Pantothenate <=> ADP + D-4'-Phosphopantothenate (R03018, EC 2.7.1.33). Catalysed by type III pantothenate kinase: E8L03_13865.
  3-Aminopropanal => beta-Alanine. 3-Aminopropanal + NAD+ + H2O <=> beta-Alanine + NADH + H+ (R00904, EC 1.2.1.3). Catalysed by aldehyde dehydrogenase (NAD+): E8L03_11520.
  Pantetheine 4'-phosphate <=> Dephospho-CoA. Dephospho-CoA + H2O <=> Pantetheine 4'-phosphate + AMP (R03036, EC 3.6.1.9). Catalysed by nucleoside triphosphate diphosphatase: mazG (E8L03_06845).
  CoA + Apo-[acyl-carrier protein] => Acyl-carrier protein + Adenosine 3',5'-bisphosphate. CoA + Apo-[acyl-carrier protein] <=> Adenosine 3',5'-bisphosphate + Acyl-carrier protein (R01625, EC 2.7.8.7). Catalysed by holo-[acyl-carrier protein] synthase: E8L03_04320.
  Pyruvate => (S)-2-Acetolactate. (S)-2-Acetolactate + CO2 <=> 2 Pyruvate (R00226, EC 2.2.1.6). Catalysed by acetolactate synthase I/II/III large subunit: ilvB (E8L03_02640), ilvB (E8L03_09355); acetolactate synthase I/III small subunit: ilvN (E8L03_02645).
  (S)-2-Acetolactate => (R)-2,3-Dihydroxy-3-methylbutanoate. (R)-2,3-Dihydroxy-3-methylbutanoate + NADP+ <=> (S)-2-Acetolactate + NADPH + H+ (R04439, EC 1.1.1.86). Catalysed by ketol-acid reductoisomerase: ilvC (E8L03_02650).
  (R)-2,3-Dihydroxy-3-methylbutanoate => 3-Methyl-2-oxobutanoic acid. (R)-2,3-Dihydroxy-3-methylbutanoate <=> 3-Methyl-2-oxobutanoic acid + H2O (R04441, EC 4.2.1.9). Catalysed by dihydroxy-acid dehydratase: E8L03_00175, ilvD (E8L03_07545), ilvD (E8L03_14395).
  5,6-Dihydrouracil <=> Uracil. 5,6-Dihydrouracil + NAD+ <=> Uracil + NADH + H+ (R00977, EC 1.3.1.1). Catalysed by dihydropyrimidine dehydrogenase (NAD+) subunit PreA: preA (E8L03_05135).
  5,6-Dihydrouracil => 3-Ureidopropionate. 5,6-Dihydrouracil + H2O <=> 3-Ureidopropionate (R02269, EC 3.5.2.2). Catalysed by dihydropyrimidinase: hydA (E8L03_05115).
  Pantetheine => Pantetheine 4'-phosphate. ATP + Pantetheine <=> ADP + Pantetheine 4'-phosphate (R02971, EC 2.7.1.33). Catalysed by type III pantothenate kinase: E8L03_13865.
  N-((R)-Pantothenoyl)-L-cysteine => (R)-4'-Phosphopantothenoyl-L-cysteine. ATP + N-((R)-Pantothenoyl)-L-cysteine <=> ADP + (R)-4'-Phosphopantothenoyl-L-cysteine (R04391, EC 2.7.1.33). Catalysed by type III pantothenate kinase: E8L03_13865.

[Modules complete in this genome]
  Valine/isoleucine biosynthesis, pyruvate => valine / 2-oxobutanoate => isoleucine (M00019)
